A KEGG organism pathway
Organism: Lactobacillus iners (Prokaryotes > Bacteria > Bacilli > Lactobacillus)
The steps and any description are KEGG's general ones. This genome's genes are matched to them by orthology.

## Reactions
D-Fructose 6-phosphate <=> D-Mannose 6-phosphate. D-Mannose 6-phosphate <=> D-Fructose 6-phosphate (R00772, EC 5.3.1.8). Catalysed by mannose-6-phosphate isomerase: GYK47_00875.
D-Fructose 6-phosphate => D-Fructose 1,6-bisphosphate. ATP + D-Fructose 6-phosphate <=> ADP + D-Fructose 1,6-bisphosphate (R00756, EC 2.7.1.11). Catalysed by 6-phosphofructokinase 1: pfkA (GYK47_02250).
D-Fructose 1,6-bisphosphate <=> D-Glyceraldehyde 3-phosphate. D-Fructose 1,6-bisphosphate <=> Glycerone phosphate + D-Glyceraldehyde 3-phosphate (R01068, EC 4.1.2.13). Catalysed by fructose-bisphosphate aldolase, class II: fba (GYK47_04315).
D-Glyceraldehyde 3-phosphate <=> Glycerone phosphate (R01015, EC 5.3.1.1). Catalysed by triosephosphate isomerase (TIM): GYK47_00290.
D-Fructose 1-phosphate <=> Glycerone phosphate + D-Glyceraldehyde (R02568, EC 4.1.2.13). Catalysed by fructose-bisphosphate aldolase, class II: fba.
D-Fructose 1-phosphate => D-Fructose 1,6-bisphosphate. ATP + D-Fructose 1-phosphate <=> ADP + D-Fructose 1,6-bisphosphate (R13203, EC 2.7.1.56). Catalysed by 1-phosphofructokinase: GYK47_04930, pfkB (GYK47_01470).
D-Mannose => D-Mannose 6-phosphate. Protein N(pi)-phospho-L-histidine + D-Mannose <=> Protein histidine + D-Mannose 6-phosphate (R02630, EC 2.7.1.191). Catalysed by mannose PTS system EIIA component: GYK47_05800, GYK47_01570; mannose PTS system EIIAB component: manX (GYK47_05140); mannose PTS system EIIC component: GYK47_05135, GYK47_01580; mannose PTS system EIID component: GYK47_05130, GYK47_01585.
D-Sorbitol => Sorbitol 6-phosphate. Protein N(pi)-phospho-L-histidine + D-Sorbitol <=> Protein histidine + Sorbitol 6-phosphate (R05820, EC 2.7.1.198). Catalysed by glucitol/sorbitol PTS system EIIA component: GYK47_00110.

This pathway is Fructose and mannose metabolism - Lactobacillus iners.
KEGG pathway lid00051
Class: Metabolism > Carbohydrate metabolism
